Protein biosynthesis > mRNA quality control > Exon Junction complex (EJC) > peripheral components > component ACINUS
Fragaria vesca, MapMan bin assignment (PLAZA 5.0)

Identifier: 17.3.1.2.4
Parent bin: Protein biosynthesis > mRNA quality control > Exon Junction complex (EJC) > peripheral components

Genes assigned to this bin (1):
- FvH4_1g21740
